Pathway: Carbon fixation pathways in prokaryotes - Aquifex aeolicus
KEGG pathway aae00720
Organism: Aquifex aeolicus (Prokaryotes > Bacteria > Aquificota > Aquifex)
Projected from a reference pathway through KEGG orthologs, so not all of it need apply to this organism.
Class: Metabolism > Energy metabolism

Carbon fixation is an important pathway for autotrophs living in various environments. Plants and cyanobacteria fix CO2 as organic compounds using solar energy mainly by the reductive pentose phosphate cycle (also called Calvin cycle, Calvin-Benson cycle, or Calvin-Benson-Bassham cycle). There are, at least, five additional carbon fixation pathways known to exist in autotrophic bacteria and archaea, which differ in reducing compounds, energy source, and oxygen sensitivity of enzymes. (i) The reductive citric acid cycle (Arnon-Buchanan cycle) is found in microaerophiles and anaerobes, such as green sulfur bacteria. In one complete turn of this cycle, four molecules of CO2 are fixed by the enzymes that are sensitive to oxygen, resulting in the production of one molecule of oxaloacetate, which is itself an intermediate of the cycle. (ii) The reductive acetyl-CoA pathway (Wood-Ljungdahl pathway) is found in strictly anaerobic bacteria and archaea (Proteobacteria, Planctomycetes, Spirochaetes, and Euryarchaeota), some of which are methane-forming. A bifunctional enzyme, carbon monoxide dehydrogenase/acetyl-CoA synthase, catalyzes the reactions from CO2 to CO and from CO2 to a methyl group, and then to generate acetyl-CoA. (iii) The 3-hydroxypropionate bicycle is found in some green non-sulphur bacteria of the family Chloroflexaceae. In one complete turn of this bicycle, three molecules of bicarbonate are converted into one molecule of pyruvate. In addition, this bicycle provides the secondary benefit of useful intermediates for biosynthesis: acetyl-CoA, glyoxylate, and succinyl-CoA. (iv) The hydroxypropionate-hydroxybutyrate cycle is found in aerobic Crenarchaeota, Acidianus, Metallosphaera, and Sulfolobales. Some of the intermediates and the carboxylation reactions are the same as in the 3-hydroxypropionate bicycle. One complete turn of this cycle generates two molecules of acetyl-CoA, one of which is reutilized in the the cycle and the other is removed for cell material biosynthesis. (v) The dicarboxylate-hydroxybutyrate cycle was named after its intermediates: succinate (a kind of dicarboxylate) and hydroxybutyrate. This cycle has been found only in Ignicoccus hospitals, a strictly anaerobic hyperthermophilic archaea. Recent genome study suggests that this cycle may exist in Desulfurococcales (to which Ignicoccus belongs) and Thermoproteales (a taxon close to the origin of archaea). The first half of the cycle, from acetyl-CoA to succinate-CoA, corresponds to the reductive citric acid cycle and the latter half of the cycle, from succinate-CoA to two molecules of acetyl-CoA, corresponds to the hydroxypropionate-hydroxybutyrate cycle.

Reductive citrate cycle (Arnon-Buchanan cycle) (module M00173, partly present)
1. Acetyl-CoA => Pyruvate. 2 Reduced ferredoxin + Acetyl-CoA + CO2 + 2 H+ <=> 2 Oxidized ferredoxin + Pyruvate + CoA (R01196, EC 1.2.7.1). Catalysed by pyruvate ferredoxin oxidoreductase alpha subunit: forA2 (aq_1167), forA1 (aq_1195); pyruvate ferredoxin oxidoreductase beta subunit: forB2 (aq_1168), forB1 (aq_1196); pyruvate ferredoxin oxidoreductase delta subunit: fdx2 (aq_1171a); pyruvate ferredoxin oxidoreductase gamma subunit: forG2 (aq_1169), forG1 (aq_1200).
2. Pyruvate => Phosphoenolpyruvate. ATP + Pyruvate + H2O <=> AMP + Phosphoenolpyruvate + Orthophosphate (R00199, EC 2.7.9.2). Catalysed by pyruvate, water dikinase: ppsA (aq_2142).
3. Phosphoenolpyruvate => Oxaloacetate. Reaction R00345. No gene is listed for this step.
  Alternative to steps 2-3: Pyruvate => Oxaloacetate. ATP + Pyruvate + HCO3- <=> ADP + Orthophosphate + Oxaloacetate (R00344, EC 6.4.1.1). Catalysed by pyruvate carboxylase subunit A: accC2 (aq_1470); pyruvate carboxylase subunit B: oadA (aq_1614).
4. Oxaloacetate => (S)-Malate. (S)-Malate + NAD+ <=> Oxaloacetate + NADH + H+ (R00342, EC 1.1.1.37). Catalysed by malate dehydrogenase: mdh2 (aq_1665), mdh1 (aq_1782).
5. (S)-Malate <=> Fumarate. (S)-Malate <=> Fumarate + H2O (R01082, EC 4.2.1.2). Catalysed by fumarate hydratase subunit alpha: fumB (aq_1780); fumarate hydratase subunit beta: fumX (aq_1679).
6. Fumarate <=> Succinate. Succinate + NAD+ <=> Fumarate + NADH + H+ (R00402, EC 1.3.1.6). Catalysed by NADH-dependent fumarate reductase subunit A: frdA (aq_594); NADH-dependent fumarate reductase subunit B: frdB1 (aq_553); NADH-dependent fumarate reductase subunit C: aq_116; NADH-dependent fumarate reductase subunit D: nox (aq_835); NADH-dependent fumarate reductase subunit E: dmsB2 (aq_067).
7. Succinate => Succinyl-CoA. ATP + Succinate + CoA <=> ADP + Orthophosphate + Succinyl-CoA (R00405, EC 6.2.1.5). Catalysed by succinyl-CoA synthetase alpha subunit: sucD2 (aq_1622); succinyl-CoA synthetase beta subunit: sucC2 (aq_1620).
8. Succinyl-CoA => 2-Oxoglutarate. Reaction R01197. No gene is listed for this step.
9. 2-Oxoglutarate => Isocitrate. Isocitrate + NADP+ <=> 2-Oxoglutarate + CO2 + NADPH + H+ (R00267, EC 1.1.1.42). Catalysed by isocitrate dehydrogenase: icd (aq_1512).
10. Isocitrate => cis-Aconitate. Isocitrate <=> cis-Aconitate + H2O (R01900, EC 4.2.1.3). Catalysed by aconitate hydratase: aco (aq_1784).
11. cis-Aconitate => Citrate. Citrate <=> cis-Aconitate + H2O (R01325, EC 4.2.1.3). Catalysed by aconitate hydratase: aco.
12. Citrate => (3S)-Citryl-CoA. ATP + Citrate + CoA <=> ADP + Orthophosphate + (3S)-Citryl-CoA (R01322, EC 6.2.1.18). Catalysed by citryl-CoA synthetase large subunit: sucC1 (aq_1306); citryl-CoA synthetase small subunit: sucD1 (aq_1888).
13. (3S)-Citryl-CoA => Oxaloacetate + Acetyl-CoA. (3S)-Citryl-CoA <=> Acetyl-CoA + Oxaloacetate (R00354, EC 4.1.3.34). Catalysed by citryl-CoA lyase: gltA (aq_150).

Further reactions
  Acetyl-CoA => Malonyl-CoA. ATP + Acetyl-CoA + HCO3- <=> ADP + Orthophosphate + Malonyl-CoA (R00742, EC 6.4.1.2). Catalysed by acetyl-CoA carboxylase, biotin carboxylase subunit: accC1 (aq_1664); acetyl-CoA carboxylase carboxyl transferase subunit alpha: accA (aq_1206); acetyl-CoA carboxylase carboxyl transferase subunit beta: accD (aq_445); acetyl-CoA carboxylase biotin carboxyl carrier protein: accB (aq_1363).
  10-Formyltetrahydrofolate => 5,10-Methenyltetrahydrofolate. 5,10-Methenyltetrahydrofolate + H2O <=> 10-Formyltetrahydrofolate + H+ (R01655, EC 3.5.4.9). Catalysed by methylenetetrahydrofolate dehydrogenase (NADP+) / methenyltetrahydrofolate cyclohydrolase: folD (aq_1898).
  5,10-Methenyltetrahydrofolate => 5,10-Methylenetetrahydrofolate. 5,10-Methylenetetrahydrofolate + NADP+ <=> 5,10-Methenyltetrahydrofolate + NADPH (R01220, EC 1.5.1.5). Catalysed by methylenetetrahydrofolate dehydrogenase (NADP+) / methenyltetrahydrofolate cyclohydrolase: folD.
  5,10-Methylenetetrahydrofolate => 5-Methyltetrahydrofolate. 5-Methyltetrahydrofolate + NAD+ <=> 5,10-Methylenetetrahydrofolate + NADH + H+ (R07168, EC 1.5.1.54). Catalysed by methylenetetrahydrofolate reductase (NADH): metF (aq_1429).

Compounds on the reference map, across all species
CO2; Pyruvate; Acetyl-CoA; 2-Oxoglutarate; Acetate; Oxaloacetate; Succinate; Glyoxylate; Formate; Phosphoenolpyruvate; Malonyl-CoA; Succinyl-CoA; Propanoyl-CoA; Tetrahydrofolate; Fumarate; 5,10-Methylenetetrahydrofolate; (S)-Malate; Citrate; 3-Oxopropanoate; Acetyl phosphate; Succinate semialdehyde; 10-Formyltetrahydrofolate; CO; HCO3-; Isocitrate; Acetoacetyl-CoA; cis-Aconitate; 5-Methyltetrahydrofolate; 5,10-Methenyltetrahydrofolate; (3S)-Citryl-CoA; (S)-Methylmalonyl-CoA; Crotonoyl-CoA; Propenoyl-CoA; 4-Hydroxybutanoic acid; (3S)-Citramalyl-CoA; 3-Hydroxypropanoate; (S)-3-Hydroxybutanoyl-CoA; (R)-Methylmalonyl-CoA; L-Malyl-CoA; 3-Hydroxypropionyl-CoA; L-erythro-3-Methylmalyl-CoA; 2-Methylfumaryl-CoA; 4-Hydroxybutyryl-CoA; 3-Methylfumaryl-CoA

Related pathways
  Carbon fixation by Calvin cycle
